One subsystem of EMBL GEMs Bhargavaea cecembensis DSE10, a genome-scale metabolic model of Bhargavaea cecembensis DSE10: 15 reactions and 17 genes.
The model file names no subsystems; reactions are grouped by the subsystem or pathway that their identifiers have in BiGG, VMH, KEGG or MetaCyc, so a group may be only a fragment of its pathway.

reaction | equation | compartment | EC | gene rule | PMID
Allantoate amidinohydrolase  reversible | Allantoate + H2O ⇌ (-)-Ureidoglycolate + Urea | cytosol | 3.5.3.4 | WP_008298022.1 | -
Phosphoribosylpyrophosphate synthetase | ATP + Alpha-D-Ribose 5-phosphate ⇌ AMP + H+ + 5-Phospho-alpha-D-ribose 1-diphosphate | cytosol | 2.7.6.1 | WP_008301247.1 | -
ATP phosphoribosyltransferase | ATP + 5-Phospho-alpha-D-ribose 1-diphosphate → Diphosphate + 1-(5-Phosphoribosyl)-ATP | cytosol | 2.4.2.17 | WP_008296457.1 | -
Phosphoribosyl-ATP pyrophosphatase | H2O + 1-(5-Phosphoribosyl)-ATP → H+ + Diphosphate + 1-(5-Phosphoribosyl)-AMP | cytosol | 3.6.1.31 | WP_008296451.1 | -
Phosphoribosyl-AMP cyclohydrolase | H2O + 1-(5-Phosphoribosyl)-AMP → 1-(5-Phosphoribosyl)-5-[(5-phosphoribosylamino)methylideneamino]imidazole-4-carboxamide | cytosol | 3.5.4.19 | WP_008296451.1 | -
1-(5-phosphoribosyl)-5-[(5-phosphoribosylamino)methylideneamino)imidazole-4-carboxamide isomerase | 1-(5-Phosphoribosyl)-5-[(5-phosphoribosylamino)methylideneamino]imidazole-4-carboxamide ⇌ 5-[(5-phospho-1-deoxyribulos-1-ylamino)methylideneamino]-1-(5-phosphoribosyl)imidazole-4-carboxamide | cytosol | 5.3.1.16 | WP_008296453.1 | -
Imidazole-glycerol-3-phosphate synthase | L-Glutamine + 5-[(5-phospho-1-deoxyribulos-1-ylamino)methylideneamino]-1-(5-phosphoribosyl)imidazole-4-carboxamide → 5-Amino-1-(5-Phospho-D-ribosyl)imidazole-4-carboxamide + D-erythro-1-(Imidazol-4-yl)glycerol 3-phosphate + L-Glutamate + H+ | cytosol | 4.1.3.- | WP_008296452.1 and WP_008296454.1 | -
Imidazoleglycerol-phosphate dehydratase | D-erythro-1-(Imidazol-4-yl)glycerol 3-phosphate → H2O + 3-(Imidazol-4-yl)-2-oxopropyl phosphate | cytosol | 4.2.1.19 | WP_008296455.1 | -
Histidinol-phosphate transaminase | L-Glutamate + 3-(Imidazol-4-yl)-2-oxopropyl phosphate → 2-Oxoglutarate + L-Histidinol phosphate | cytosol | 2.6.1.9 | WP_008296460.1 | -
Histidinol-phosphatase | H2O + L-Histidinol phosphate → L-Histidinol + Phosphate | cytosol | 3.1.3.15 | WP_081607078.1 | -
Histidinol dehydrogenase | H2O + L-Histidinol + 2 NAD+ → 3 H+ + L-Histidine + 2 NADH | cytosol | 1.1.1.23 | WP_008296456.1 or WP_008298464.1 | -
Histidase r | L-Histidine → Ammonium + Urocanate | cytosol | 4.3.1.3 | WP_008300312.1 | -
Urocanase | H2O + Urocanate → 4-Imidazolone-5-propanoate | cytosol | 4.2.1.49 | WP_051059371.1 | -
Imidazolonepropionase | H2O + 4-Imidazolone-5-propanoate → H+ + N-Formimidoyl-L-glutamate | cytosol | 3.5.2.7 | WP_008296482.1 or WP_008298793.1 | -
Formimidoylglutamase | H+ + H2O + N-Formimidoyl-L-glutamate → L-Glutamate + Formamide | cytosol | 3.5.3.8 | WP_008300143.1 | -

Subsystem: Histidine metabolism